One subsystem of Corynebacterium-Pseudopelargi (paromita98/RECONSTRUCTION-OF-GENOME-SCALE-METABOLIC-MODEL), a genome-scale metabolic model of Corynebacterium pseudopelargi: 9 reactions and 2 genes.

1. 1D-myo-Inositol 1-phosphate phosphohydrolase, EC 3.1.3.25
   H2O + Inositol 1-phosphate => Phosphate + L-Inositol  (cytosol)

2. 1D-myo-Inositol 4-phosphate phosphohydrolase, EC 3.1.3.25
   H2O + Inositol 4-phosphate => Phosphate + L-Inositol  (cytosol)

3. 1D-myo-Inositol 3-phosphate phosphohydrolase, EC 3.1.3.25
   H2O + Inositol 3-phosphate => Phosphate + L-Inositol  (cytosol)

4. myo-inositol-hexakisphosphate 4-phosphohydrolase, EC 3.1.3.62, 3.1.3.26
   H2O + Phytate => Phosphate + H+ + Inositol 1,2,3,5,6-pentakisphosphate  (cytosol)
   Genes: NZ_CP033898_1_1547772_1546393

5. myo-inositol-phosphate phosphohydrolase, EC 3.1.3.25
   H2O + myo-Inositol phosphate => Phosphate + L-Inositol  (cytosol)

6. RXN-10953, EC 3.1.3.25
   H2O + L-myo-Inositol 5-phosphate => Phosphate + H+ + L-Inositol  (cytosol)

7. RXN-10949, EC 3.1.3.25
   H2O + (1R,2R,3R,4R,5R,6S)-2,3,4,5,6-pentahydroxycyclohexyl phosphate => Phosphate + L-Inositol  (cytosol)

8. myo-inositol-hexakisphosphate 4-phosphohydrolase, EC 3.1.3.62, 3.1.3.26
   H2O + Phytate => Phosphate + 6 H+ + (1R,2R,3S,4R,5S,6S)-6-hydroxycyclohexane-1,2,3,4,5-pentayl pentakis(phosphate)  (cytosol)
   Genes: NZ_CP033898_1_1547772_1546393

9. myo-Inositol Synthesis, EC 5.5.1.4
   H2O + D-glucose-6-phosphate => Phosphate + L-Inositol  (cytosol)
   Genes: NZ_CP033898_1_2079958_2078885

Subsystem: phytate degradation I